A KEGG organism pathway
Organism: Kosmotoga pacifica (Prokaryotes > Bacteria > Thermotogota > Kosmotoga)
Derived from the reference map by orthology, which does not show that the pathway is active here.

## Genes
  eno (IX53_02225): enolase [K01689; EC 4.2.1.11]
  IX53_02590: polynucleotide phosphorylase [K00962; EC 2.7.7.8]
  IX53_00395: ribonuclease R [K12573; EC 3.1.13.1]
  IX53_06180: RNA helicase [K05592; EC 5.6.2.7]
  IX53_08890: transcription termination factor Rho [K03628]
  IX53_02995: ribonuclease [K18682; EC 3.1.-.-]
  IX53_04560: 6-phosphofructokinase [K00850; EC 2.7.1.11]
  dnaK (IX53_05235): molecular chaperone DnaK [K04043]
  groEL (IX53_04545): molecular chaperone GroEL [K04077; EC 5.6.1.7]
  IX53_09810: RNA-binding protein Hfq [K03666]

The pathway described above: RNA degradation - Kosmotoga pacifica
KEGG pathway kpf03018
Class: Genetic Information Processing > Folding, sorting and degradation
